N(7)-methylguanine-tRNA biosynthesis in Devosia crocina

Class: tRNA modification. Proteins placed by automatic annotation (unreviewed entries).

Member: tRNA (guanine(46)-N(7))-methyltransferase (EC 2.1.1.33). Genes: trmB (SAMN05216456_3109, A0A1I7NT48)
  guanosine(46) in tRNA + S-adenosyl-L-methionine = N(7)-methylguanosine(46) in tRNA + S-adenosyl-L-homocysteine [RHEA:42708]
